Organism: Actinoplanes awajinensis subsp. mycoplanecinus. Proteins placed by automatic annotation (unreviewed entries).

Other members. Genes: ADL15_13770 (A0A0X3UXX3)

Pathway: acetoin degradation (ketone degradation) in Actinoplanes awajinensis subsp. mycoplanecinus.
